Paraburkholderia_fungorum_MAG_07_testmultiplegenomes (TheMEMOLab/SalmonMicrobialGenomeAtlas_SMGA): Transport, extracellular (part 2 of 2)
Organism: Paraburkholderia fungorum
146 reactions and 308 genes.

80. maltose transport via ABC system, EC 3.6.3.19
   ATP [cytosol] + H2O [cytosol] + Maltose [extracellular space] → ADP [cytosol] + H+ [cytosol] + Maltose [cytosol] + phosphate [cytosol]
   Genes: (Paraburkholderia_fungorum_MAG_07__testmultiplegenomes.RAST.CDS.557 or Paraburkholderia_fungorum_MAG_07__testmultiplegenomes.RAST.CDS.5074 or Paraburkholderia_fungorum_MAG_07__testmultiplegenomes.RAST.CDS.5829 or Paraburkholderia_fungorum_MAG_07__testmultiplegenomes.RAST.CDS.3544 or Paraburkholderia_fungorum_MAG_07__testmultiplegenomes.RAST.CDS.1711 or Paraburkholderia_fungorum_MAG_07__testmultiplegenomes.RAST.CDS.7572 or Paraburkholderia_fungorum_MAG_07__testmultiplegenomes.RAST.CDS.825 or Paraburkholderia_fungorum_MAG_07__testmultiplegenomes.RAST.CDS.9158) or Paraburkholderia_fungorum_MAG_07__testmultiplegenomes.RAST.CDS.5630 or (Paraburkholderia_fungorum_MAG_07__testmultiplegenomes.RAST.CDS.7573 or Paraburkholderia_fungorum_MAG_07__testmultiplegenomes.RAST.CDS.5073 or Paraburkholderia_fungorum_MAG_07__testmultiplegenomes.RAST.CDS.1711 or Paraburkholderia_fungorum_MAG_07__testmultiplegenomes.RAST.CDS.556 or Paraburkholderia_fungorum_MAG_07__testmultiplegenomes.RAST.CDS.4371) or (Paraburkholderia_fungorum_MAG_07__testmultiplegenomes.RAST.CDS.9154 or Paraburkholderia_fungorum_MAG_07__testmultiplegenomes.RAST.CDS.5633)

81. maltose transport via PEP:Pyr PTS
   Maltose [extracellular space] + Phosphoenolpyruvate [cytosol] → Maltose 6-phosphate [cytosol] + Pyruvate [cytosol]
   Genes: Paraburkholderia_fungorum_MAG_07__testmultiplegenomes.RAST.CDS.5812 or Paraburkholderia_fungorum_MAG_07__testmultiplegenomes.RAST.CDS.5780

82. D-malate reversible transport via proton symport
   H+ [extracellular space] + D-Malate [extracellular space] ⇌ H+ [cytosol] + D-Malate [cytosol]
   Genes: Paraburkholderia_fungorum_MAG_07__testmultiplegenomes.RAST.CDS.7350 or Paraburkholderia_fungorum_MAG_07__testmultiplegenomes.RAST.CDS.5826 or Paraburkholderia_fungorum_MAG_07__testmultiplegenomes.RAST.CDS.3639

83. D-mannose transport via PEP:Pyr PTS
   D-Mannose [extracellular space] + Phosphoenolpyruvate [cytosol] → D-Mannose 6-phosphate [cytosol] + Pyruvate [cytosol]
   Genes: Paraburkholderia_fungorum_MAG_07__testmultiplegenomes.RAST.CDS.5780 or Paraburkholderia_fungorum_MAG_07__testmultiplegenomes.RAST.CDS.5812

84. D-methionine transport via ABC system
   ATP [cytosol] + H2O [cytosol] + D-Methionine [extracellular space] → ADP [cytosol] + H+ [cytosol] + D-Methionine [cytosol] + phosphate [cytosol]
   Genes: (Paraburkholderia_fungorum_MAG_07__testmultiplegenomes.RAST.CDS.9103 or Paraburkholderia_fungorum_MAG_07__testmultiplegenomes.RAST.CDS.9321) and (Paraburkholderia_fungorum_MAG_07__testmultiplegenomes.RAST.CDS.9322 or Paraburkholderia_fungorum_MAG_07__testmultiplegenomes.RAST.CDS.1727 or Paraburkholderia_fungorum_MAG_07__testmultiplegenomes.RAST.CDS.5785 or Paraburkholderia_fungorum_MAG_07__testmultiplegenomes.RAST.CDS.1085 or Paraburkholderia_fungorum_MAG_07__testmultiplegenomes.RAST.CDS.9100)

85. L-methionine S-oxide transport via ABC system
   ATP [cytosol] + H2O [cytosol] + L-Methionine Sulfoxide [extracellular space] → ADP [cytosol] + H+ [cytosol] + L-Methionine Sulfoxide [cytosol] + phosphate [cytosol]
   Genes: (Paraburkholderia_fungorum_MAG_07__testmultiplegenomes.RAST.CDS.9103 or Paraburkholderia_fungorum_MAG_07__testmultiplegenomes.RAST.CDS.9321) and (Paraburkholderia_fungorum_MAG_07__testmultiplegenomes.RAST.CDS.1727 or Paraburkholderia_fungorum_MAG_07__testmultiplegenomes.RAST.CDS.5785 or Paraburkholderia_fungorum_MAG_07__testmultiplegenomes.RAST.CDS.1085 or Paraburkholderia_fungorum_MAG_07__testmultiplegenomes.RAST.CDS.9100 or Paraburkholderia_fungorum_MAG_07__testmultiplegenomes.RAST.CDS.9322)

86. L-methionine R-oxide transport via ABC system
   ATP [cytosol] + H2O [cytosol] + L-methionine-R-sulfoxide [extracellular space] → ADP [cytosol] + H+ [cytosol] + L-methionine-R-sulfoxide [cytosol] + phosphate [cytosol]
   Genes: (Paraburkholderia_fungorum_MAG_07__testmultiplegenomes.RAST.CDS.5785 or Paraburkholderia_fungorum_MAG_07__testmultiplegenomes.RAST.CDS.1727 or Paraburkholderia_fungorum_MAG_07__testmultiplegenomes.RAST.CDS.9100 or Paraburkholderia_fungorum_MAG_07__testmultiplegenomes.RAST.CDS.1085 or Paraburkholderia_fungorum_MAG_07__testmultiplegenomes.RAST.CDS.9322) and (Paraburkholderia_fungorum_MAG_07__testmultiplegenomes.RAST.CDS.9321 or Paraburkholderia_fungorum_MAG_07__testmultiplegenomes.RAST.CDS.9103)

87. L-methionine transport via ABC system
   ATP [cytosol] + H2O [cytosol] + L-methionine [extracellular space] → ADP [cytosol] + H+ [cytosol] + L-methionine [cytosol] + phosphate [cytosol]
   Genes: ((Paraburkholderia_fungorum_MAG_07__testmultiplegenomes.RAST.CDS.1727 or Paraburkholderia_fungorum_MAG_07__testmultiplegenomes.RAST.CDS.5785 or Paraburkholderia_fungorum_MAG_07__testmultiplegenomes.RAST.CDS.1085 or Paraburkholderia_fungorum_MAG_07__testmultiplegenomes.RAST.CDS.9100 or Paraburkholderia_fungorum_MAG_07__testmultiplegenomes.RAST.CDS.9322) and (Paraburkholderia_fungorum_MAG_07__testmultiplegenomes.RAST.CDS.9321 or Paraburkholderia_fungorum_MAG_07__testmultiplegenomes.RAST.CDS.9103)) or (Paraburkholderia_fungorum_MAG_07__testmultiplegenomes.RAST.CDS.9102 or Paraburkholderia_fungorum_MAG_07__testmultiplegenomes.RAST.CDS.9320)

88. mannitol transport via PEP:Pyr PTS
   D-Mannitol [extracellular space] + Phosphoenolpyruvate [cytosol] → D-Mannitol 1-phosphate [cytosol] + Pyruvate [cytosol]
   Genes: Paraburkholderia_fungorum_MAG_07__testmultiplegenomes.RAST.CDS.5780 or Paraburkholderia_fungorum_MAG_07__testmultiplegenomes.RAST.CDS.5812

89. manganese transport in via proton symport
   H+ [extracellular space] + Mn2+ [extracellular space] → H+ [cytosol] + Mn2+ [cytosol]
   Genes: Paraburkholderia_fungorum_MAG_07__testmultiplegenomes.RAST.CDS.9105 or Paraburkholderia_fungorum_MAG_07__testmultiplegenomes.RAST.CDS.6813 or Paraburkholderia_fungorum_MAG_07__testmultiplegenomes.RAST.CDS.4156 or Paraburkholderia_fungorum_MAG_07__testmultiplegenomes.RAST.CDS.7632 or Paraburkholderia_fungorum_MAG_07__testmultiplegenomes.RAST.CDS.409 or Paraburkholderia_fungorum_MAG_07__testmultiplegenomes.RAST.CDS.2408

90. MOPS transport via ABC system
   ATP [cytosol] + H2O [cytosol] + 3-(n-Morpholino)Propanesulfonic Acid [extracellular space] → ADP [cytosol] + H+ [cytosol] + 3-(n-Morpholino)Propanesulfonic Acid [cytosol] + phosphate [cytosol]
   Genes: (Paraburkholderia_fungorum_MAG_07__testmultiplegenomes.RAST.CDS.1717 or Paraburkholderia_fungorum_MAG_07__testmultiplegenomes.RAST.CDS.8030 or Paraburkholderia_fungorum_MAG_07__testmultiplegenomes.RAST.CDS.4895 or Paraburkholderia_fungorum_MAG_07__testmultiplegenomes.RAST.CDS.1718) and Paraburkholderia_fungorum_MAG_07__testmultiplegenomes.RAST.CDS.1716

91. methanesulfonate transport via ABC system (periplasm)
   ATP [cytosol] + H2O [cytosol] + methanesulfonate [extracellular space] → ADP [cytosol] + H+ [cytosol] + methanesulfonate [cytosol] + phosphate [cytosol]
   Genes: Paraburkholderia_fungorum_MAG_07__testmultiplegenomes.RAST.CDS.7154 or (Paraburkholderia_fungorum_MAG_07__testmultiplegenomes.RAST.CDS.1716 and (Paraburkholderia_fungorum_MAG_07__testmultiplegenomes.RAST.CDS.1717 or Paraburkholderia_fungorum_MAG_07__testmultiplegenomes.RAST.CDS.8030 or Paraburkholderia_fungorum_MAG_07__testmultiplegenomes.RAST.CDS.4895 or Paraburkholderia_fungorum_MAG_07__testmultiplegenomes.RAST.CDS.1718)) or Paraburkholderia_fungorum_MAG_07__testmultiplegenomes.RAST.CDS.1457 or Paraburkholderia_fungorum_MAG_07__testmultiplegenomes.RAST.CDS.1456

92. Sodium Proton Antiporter (H:Na Is 1:1)
   H+ [extracellular space] + Sodium [cytosol] ⇌ H+ [cytosol] + Sodium [extracellular space]
   Genes: Paraburkholderia_fungorum_MAG_07__testmultiplegenomes.RAST.CDS.7401 or Paraburkholderia_fungorum_MAG_07__testmultiplegenomes.RAST.CDS.6722 or Paraburkholderia_fungorum_MAG_07__testmultiplegenomes.RAST.CDS.8071 or Paraburkholderia_fungorum_MAG_07__testmultiplegenomes.RAST.CDS.4988 or Paraburkholderia_fungorum_MAG_07__testmultiplegenomes.RAST.CDS.4348 or Paraburkholderia_fungorum_MAG_07__testmultiplegenomes.RAST.CDS.8538 or Paraburkholderia_fungorum_MAG_07__testmultiplegenomes.RAST.CDS.8538 or Paraburkholderia_fungorum_MAG_07__testmultiplegenomes.RAST.CDS.132 or Paraburkholderia_fungorum_MAG_07__testmultiplegenomes.RAST.CDS.4888 or Paraburkholderia_fungorum_MAG_07__testmultiplegenomes.RAST.CDS.6217 or (Paraburkholderia_fungorum_MAG_07__testmultiplegenomes.RAST.CDS.4971 or Paraburkholderia_fungorum_MAG_07__testmultiplegenomes.RAST.CDS.1322)

93. Transport of Ammonium ion
   Ammonium [extracellular space] ⇌ Ammonium [cytosol]

94. nickel transport via ABC system, EC 3.6.3.24
   ATP [cytosol] + H2O [cytosol] + nickel [extracellular space] → ADP [cytosol] + H+ [cytosol] + nickel [cytosol] + phosphate [cytosol]
   Genes: (Paraburkholderia_fungorum_MAG_07__testmultiplegenomes.RAST.CDS.3775 or Paraburkholderia_fungorum_MAG_07__testmultiplegenomes.RAST.CDS.2219 or Paraburkholderia_fungorum_MAG_07__testmultiplegenomes.RAST.CDS.1729 or Paraburkholderia_fungorum_MAG_07__testmultiplegenomes.RAST.CDS.4199 or Paraburkholderia_fungorum_MAG_07__testmultiplegenomes.RAST.CDS.7020) or Paraburkholderia_fungorum_MAG_07__testmultiplegenomes.RAST.CDS.218 or (Paraburkholderia_fungorum_MAG_07__testmultiplegenomes.RAST.CDS.2220 or Paraburkholderia_fungorum_MAG_07__testmultiplegenomes.RAST.CDS.3776 or Paraburkholderia_fungorum_MAG_07__testmultiplegenomes.RAST.CDS.7021)

95. nitrite transport in via proton symport, reversible
   H+ [extracellular space] + Nitrite [extracellular space] ⇌ H+ [cytosol] + Nitrite [cytosol]
   Genes: Paraburkholderia_fungorum_MAG_07__testmultiplegenomes.RAST.CDS.8748 or Paraburkholderia_fungorum_MAG_07__testmultiplegenomes.RAST.CDS.302 or Paraburkholderia_fungorum_MAG_07__testmultiplegenomes.RAST.CDS.8747

96. nitrate transport via ABC system
   ATP [cytosol] + H2O [cytosol] + Nitrate [extracellular space] → ADP [cytosol] + H+ [cytosol] + Nitrate [cytosol] + phosphate [cytosol]
   Genes: Paraburkholderia_fungorum_MAG_07__testmultiplegenomes.RAST.CDS.2923

97. nitrate transport in via proton symport
   H+ [extracellular space] + Nitrate [extracellular space] → H+ [cytosol] + Nitrate [cytosol]
   Genes: Paraburkholderia_fungorum_MAG_07__testmultiplegenomes.RAST.CDS.8748 or Paraburkholderia_fungorum_MAG_07__testmultiplegenomes.RAST.CDS.302 or Paraburkholderia_fungorum_MAG_07__testmultiplegenomes.RAST.CDS.8747

98. O2 transport in via diffusion
   O2 [extracellular space] → O2 [cytosol]

99. ornithine transport via ABC system, EC 3.6.3.21
   ATP [cytosol] + H2O [cytosol] + Ornithine [extracellular space] → ADP [cytosol] + H+ [cytosol] + Ornithine [cytosol] + phosphate [cytosol]
   Genes: Paraburkholderia_fungorum_MAG_07__testmultiplegenomes.RAST.CDS.8623 or (Paraburkholderia_fungorum_MAG_07__testmultiplegenomes.RAST.CDS.616 or Paraburkholderia_fungorum_MAG_07__testmultiplegenomes.RAST.CDS.8624 or Paraburkholderia_fungorum_MAG_07__testmultiplegenomes.RAST.CDS.1289) or (Paraburkholderia_fungorum_MAG_07__testmultiplegenomes.RAST.CDS.1291 or Paraburkholderia_fungorum_MAG_07__testmultiplegenomes.RAST.CDS.8626 or Paraburkholderia_fungorum_MAG_07__testmultiplegenomes.RAST.CDS.614) or (Paraburkholderia_fungorum_MAG_07__testmultiplegenomes.RAST.CDS.8625 or Paraburkholderia_fungorum_MAG_07__testmultiplegenomes.RAST.CDS.615 or Paraburkholderia_fungorum_MAG_07__testmultiplegenomes.RAST.CDS.1290)

100. OxalateFormate antiporter
   Formate [cytosol] + oxalate(2-) [extracellular space] ⇌ Formate [extracellular space] + oxalate(2-) [cytosol]
   Genes: Paraburkholderia_fungorum_MAG_07__testmultiplegenomes.RAST.CDS.7765 or Paraburkholderia_fungorum_MAG_07__testmultiplegenomes.RAST.CDS.8481

101. Lead (Pb+2) ABC transporter
   ATP [cytosol] + H2O [cytosol] + Lead [cytosol] → ADP [cytosol] + H+ [cytosol] + Lead [extracellular space] + phosphate [cytosol]
   Genes: Paraburkholderia_fungorum_MAG_07__testmultiplegenomes.RAST.CDS.5295 or Paraburkholderia_fungorum_MAG_07__testmultiplegenomes.RAST.CDS.7652 or Paraburkholderia_fungorum_MAG_07__testmultiplegenomes.RAST.CDS.3999 or Paraburkholderia_fungorum_MAG_07__testmultiplegenomes.RAST.CDS.4782 or Paraburkholderia_fungorum_MAG_07__testmultiplegenomes.RAST.CDS.9419 or Paraburkholderia_fungorum_MAG_07__testmultiplegenomes.RAST.CDS.7647 or Paraburkholderia_fungorum_MAG_07__testmultiplegenomes.RAST.CDS.453 or Paraburkholderia_fungorum_MAG_07__testmultiplegenomes.RAST.CDS.4781 or Paraburkholderia_fungorum_MAG_07__testmultiplegenomes.RAST.CDS.7817

102. L-phenylalanine reversible transport via proton symport
   H+ [extracellular space] + L-phenylalanine [extracellular space] ⇌ H+ [cytosol] + L-phenylalanine [cytosol]
   Genes: Paraburkholderia_fungorum_MAG_07__testmultiplegenomes.RAST.CDS.7079

103. phosphate transport via ABC system, EC 3.6.3.27
   ATP [cytosol] + H2O [cytosol] + phosphate [extracellular space] → ADP [cytosol] + H+ [cytosol] + 2 phosphate [cytosol]
   Genes: (Paraburkholderia_fungorum_MAG_07__testmultiplegenomes.RAST.CDS.6650 or Paraburkholderia_fungorum_MAG_07__testmultiplegenomes.RAST.CDS.3268) or Paraburkholderia_fungorum_MAG_07__testmultiplegenomes.RAST.CDS.6649 or Paraburkholderia_fungorum_MAG_07__testmultiplegenomes.RAST.CDS.6647 or (Paraburkholderia_fungorum_MAG_07__testmultiplegenomes.RAST.CDS.4198 or Paraburkholderia_fungorum_MAG_07__testmultiplegenomes.RAST.CDS.3395 or Paraburkholderia_fungorum_MAG_07__testmultiplegenomes.RAST.CDS.385) or Paraburkholderia_fungorum_MAG_07__testmultiplegenomes.RAST.CDS.6648

104. PIt6b irreversible
   H+ [extracellular space] + phosphate [extracellular space] → H+ [cytosol] + phosphate [cytosol]
   Genes: Paraburkholderia_fungorum_MAG_07__testmultiplegenomes.RAST.CDS.5095 or Paraburkholderia_fungorum_MAG_07__testmultiplegenomes.RAST.CDS.8076

105. PIt7ir
   3 Sodium [extracellular space] + phosphate [extracellular space] → 3 Sodium [cytosol] + phosphate [cytosol]
   Genes: Paraburkholderia_fungorum_MAG_07__testmultiplegenomes.RAST.CDS.5835

106. Diphosphate export via proton symport
   H+ [cytosol] + Diphosphate [cytosol] → H+ [extracellular space] + Diphosphate [extracellular space]
   Genes: Paraburkholderia_fungorum_MAG_07__testmultiplegenomes.RAST.CDS.5095 or Paraburkholderia_fungorum_MAG_07__testmultiplegenomes.RAST.CDS.8076

107. phosphonate transport via ABC system
   ATP [cytosol] + H2O [cytosol] + Phosphonate [extracellular space] ⇌ ADP [cytosol] + H+ [cytosol] + phosphate [cytosol] + Phosphonate [cytosol]
   Genes: Paraburkholderia_fungorum_MAG_07__testmultiplegenomes.RAST.CDS.7556 or Paraburkholderia_fungorum_MAG_07__testmultiplegenomes.RAST.CDS.7555 or Paraburkholderia_fungorum_MAG_07__testmultiplegenomes.RAST.CDS.7554

108. Transport of Proline via Pat4
   L-proline [extracellular space] ⇌ L-proline [cytosol]
   Genes: Paraburkholderia_fungorum_MAG_07__testmultiplegenomes.RAST.CDS.8547 or Paraburkholderia_fungorum_MAG_07__testmultiplegenomes.RAST.CDS.4419 or Paraburkholderia_fungorum_MAG_07__testmultiplegenomes.RAST.CDS.2034 or Paraburkholderia_fungorum_MAG_07__testmultiplegenomes.RAST.CDS.9121

109. L-proline transport via ABC system
   ATP [cytosol] + H2O [cytosol] + L-proline [extracellular space] → ADP [cytosol] + H+ [cytosol] + phosphate [cytosol] + L-proline [cytosol]
   Genes: Paraburkholderia_fungorum_MAG_07__testmultiplegenomes.RAST.CDS.2524 or Paraburkholderia_fungorum_MAG_07__testmultiplegenomes.RAST.CDS.2525

110. L proline transport in via proton symport
   H+ [extracellular space] + L-proline [extracellular space] → H+ [cytosol] + L-proline [cytosol]
   Genes: Paraburkholderia_fungorum_MAG_07__testmultiplegenomes.RAST.CDS.9121 or Paraburkholderia_fungorum_MAG_07__testmultiplegenomes.RAST.CDS.2034 or Paraburkholderia_fungorum_MAG_07__testmultiplegenomes.RAST.CDS.4419 or Paraburkholderia_fungorum_MAG_07__testmultiplegenomes.RAST.CDS.8547

111. Putrescine-ABC transport, EC 3.6.3.31
   ATP [cytosol] + H2O [cytosol] + Putrescine [extracellular space] → ADP [cytosol] + H+ [cytosol] + phosphate [cytosol] + Putrescine [cytosol]
   Genes: (Paraburkholderia_fungorum_MAG_07__testmultiplegenomes.RAST.CDS.1981 and Paraburkholderia_fungorum_MAG_07__testmultiplegenomes.RAST.CDS.1980 and Paraburkholderia_fungorum_MAG_07__testmultiplegenomes.RAST.CDS.1982 and Paraburkholderia_fungorum_MAG_07__testmultiplegenomes.RAST.CDS.822) or Paraburkholderia_fungorum_MAG_07__testmultiplegenomes.RAST.CDS.9428 or Paraburkholderia_fungorum_MAG_07__testmultiplegenomes.RAST.CDS.9425 or (Paraburkholderia_fungorum_MAG_07__testmultiplegenomes.RAST.CDS.82 or Paraburkholderia_fungorum_MAG_07__testmultiplegenomes.RAST.CDS.724 or Paraburkholderia_fungorum_MAG_07__testmultiplegenomes.RAST.CDS.7736 or Paraburkholderia_fungorum_MAG_07__testmultiplegenomes.RAST.CDS.2429 or Paraburkholderia_fungorum_MAG_07__testmultiplegenomes.RAST.CDS.1983 or Paraburkholderia_fungorum_MAG_07__testmultiplegenomes.RAST.CDS.4907) or (Paraburkholderia_fungorum_MAG_07__testmultiplegenomes.RAST.CDS.9424 or Paraburkholderia_fungorum_MAG_07__testmultiplegenomes.RAST.CDS.824) or Paraburkholderia_fungorum_MAG_07__testmultiplegenomes.RAST.CDS.9427

112. Transport of Pyridoxal
   Pyridoxal [extracellular space] ⇌ Pyridoxal [cytosol]

113. riboflavin transport in via proton symport reversible
   H+ [extracellular space] + Riboflavin [extracellular space] ⇌ H+ [cytosol] + Riboflavin [cytosol]

114. D-ribose transport via ABC system, EC 3.6.3.17
   ATP [cytosol] + H2O [cytosol] + D-ribose [extracellular space] → ADP [cytosol] + H+ [cytosol] + phosphate [cytosol] + D-ribose [cytosol]
   Genes: Paraburkholderia_fungorum_MAG_07__testmultiplegenomes.RAST.CDS.9169 or (Paraburkholderia_fungorum_MAG_07__testmultiplegenomes.RAST.CDS.1844 or Paraburkholderia_fungorum_MAG_07__testmultiplegenomes.RAST.CDS.9167) or Paraburkholderia_fungorum_MAG_07__testmultiplegenomes.RAST.CDS.9168

115. salicin transport via PEP:Pyr PTS
   Phosphoenolpyruvate [cytosol] + Salicin [extracellular space] → Pyruvate [cytosol] + Salicin 6-phosphate [cytosol]
   Genes: Paraburkholderia_fungorum_MAG_07__testmultiplegenomes.RAST.CDS.5780 or Paraburkholderia_fungorum_MAG_07__testmultiplegenomes.RAST.CDS.5812

116. D sorbitol transport via PEPPyr PTS
   Phosphoenolpyruvate [cytosol] + D-glucitol [extracellular space] → Pyruvate [cytosol] + D-Sorbitol 6-phosphate [cytosol]
   Genes: Paraburkholderia_fungorum_MAG_07__testmultiplegenomes.RAST.CDS.5780 or Paraburkholderia_fungorum_MAG_07__testmultiplegenomes.RAST.CDS.5812

117. Siroheme transport via ABC system
   ATP [cytosol] + H2O [cytosol] + Siroheme [extracellular space] → ADP [cytosol] + H+ [cytosol] + phosphate [cytosol] + Siroheme [cytosol]

118. shikimate transport in via proton symport
   H+ [extracellular space] + Shikimate [extracellular space] ⇌ H+ [cytosol] + Shikimate [cytosol]
   Genes: Paraburkholderia_fungorum_MAG_07__testmultiplegenomes.RAST.CDS.8471

119. spermidine transport via ABC system, EC 3.6.3.31
   ATP [cytosol] + H2O [cytosol] + Spermidine [extracellular space] → ADP [cytosol] + H+ [cytosol] + phosphate [cytosol] + Spermidine [cytosol]
   Genes: (Paraburkholderia_fungorum_MAG_07__testmultiplegenomes.RAST.CDS.1980 and Paraburkholderia_fungorum_MAG_07__testmultiplegenomes.RAST.CDS.1981 and Paraburkholderia_fungorum_MAG_07__testmultiplegenomes.RAST.CDS.822 and Paraburkholderia_fungorum_MAG_07__testmultiplegenomes.RAST.CDS.1982) or Paraburkholderia_fungorum_MAG_07__testmultiplegenomes.RAST.CDS.9428 or Paraburkholderia_fungorum_MAG_07__testmultiplegenomes.RAST.CDS.9425 or (Paraburkholderia_fungorum_MAG_07__testmultiplegenomes.RAST.CDS.9424 or Paraburkholderia_fungorum_MAG_07__testmultiplegenomes.RAST.CDS.824) or Paraburkholderia_fungorum_MAG_07__testmultiplegenomes.RAST.CDS.9427

120. succinate transport via proton symport
   H+ [extracellular space] + Succinate [extracellular space] ⇌ H+ [cytosol] + Succinate [cytosol]

121. sucrose transport via PEP:Pyr PTS
   Phosphoenolpyruvate [cytosol] + Sucrose [extracellular space] → Pyruvate [cytosol] + Sucrose 6-phosphate [cytosol]
   Genes: Paraburkholderia_fungorum_MAG_07__testmultiplegenomes.RAST.CDS.5780 or Paraburkholderia_fungorum_MAG_07__testmultiplegenomes.RAST.CDS.5812

122. sulfoacetate transport via ABC system
   ATP [cytosol] + H2O [cytosol] + sulfoacetate [extracellular space] → ADP [cytosol] + H+ [cytosol] + phosphate [cytosol] + sulfoacetate [cytosol]
   Genes: Paraburkholderia_fungorum_MAG_07__testmultiplegenomes.RAST.CDS.7154 or ((Paraburkholderia_fungorum_MAG_07__testmultiplegenomes.RAST.CDS.1718 or Paraburkholderia_fungorum_MAG_07__testmultiplegenomes.RAST.CDS.8030 or Paraburkholderia_fungorum_MAG_07__testmultiplegenomes.RAST.CDS.1717 or Paraburkholderia_fungorum_MAG_07__testmultiplegenomes.RAST.CDS.4895) and Paraburkholderia_fungorum_MAG_07__testmultiplegenomes.RAST.CDS.1716) or Paraburkholderia_fungorum_MAG_07__testmultiplegenomes.RAST.CDS.1457 or Paraburkholderia_fungorum_MAG_07__testmultiplegenomes.RAST.CDS.1456

123. sulfate transport via ABC system, EC 3.6.3.25
   ATP [cytosol] + H2O [cytosol] + sulfate [extracellular space] → ADP [cytosol] + H+ [cytosol] + phosphate [cytosol] + sulfate [cytosol]
   Genes: (Paraburkholderia_fungorum_MAG_07__testmultiplegenomes.RAST.CDS.8092 or Paraburkholderia_fungorum_MAG_07__testmultiplegenomes.RAST.CDS.5828) and Paraburkholderia_fungorum_MAG_07__testmultiplegenomes.RAST.CDS.8094 and (Paraburkholderia_fungorum_MAG_07__testmultiplegenomes.RAST.CDS.3092 or Paraburkholderia_fungorum_MAG_07__testmultiplegenomes.RAST.CDS.8095) and Paraburkholderia_fungorum_MAG_07__testmultiplegenomes.RAST.CDS.8093

124. taurine transport via ABC system, EC 3.6.3.36
   ATP [cytosol] + H2O [cytosol] + Taurine [extracellular space] → ADP [cytosol] + H+ [cytosol] + phosphate [cytosol] + Taurine [cytosol]
   Genes: (Paraburkholderia_fungorum_MAG_07__testmultiplegenomes.RAST.CDS.1716 and (Paraburkholderia_fungorum_MAG_07__testmultiplegenomes.RAST.CDS.1718 or Paraburkholderia_fungorum_MAG_07__testmultiplegenomes.RAST.CDS.8030 or Paraburkholderia_fungorum_MAG_07__testmultiplegenomes.RAST.CDS.1717 or Paraburkholderia_fungorum_MAG_07__testmultiplegenomes.RAST.CDS.4895)) or (Paraburkholderia_fungorum_MAG_07__testmultiplegenomes.RAST.CDS.5839 or Paraburkholderia_fungorum_MAG_07__testmultiplegenomes.RAST.CDS.3665 or Paraburkholderia_fungorum_MAG_07__testmultiplegenomes.RAST.CDS.1604) or (Paraburkholderia_fungorum_MAG_07__testmultiplegenomes.RAST.CDS.5838 or Paraburkholderia_fungorum_MAG_07__testmultiplegenomes.RAST.CDS.3664 or Paraburkholderia_fungorum_MAG_07__testmultiplegenomes.RAST.CDS.1603) or (Paraburkholderia_fungorum_MAG_07__testmultiplegenomes.RAST.CDS.5837 or Paraburkholderia_fungorum_MAG_07__testmultiplegenomes.RAST.CDS.3663 or Paraburkholderia_fungorum_MAG_07__testmultiplegenomes.RAST.CDS.1602) or Paraburkholderia_fungorum_MAG_07__testmultiplegenomes.RAST.CDS.2923

125. Thiamine Transport in via Proton Antiport
   H+ [cytosol] + Thiamin [extracellular space] ⇌ H+ [extracellular space] + Thiamin [cytosol]
   Genes: Paraburkholderia_fungorum_MAG_07__testmultiplegenomes.RAST.CDS.4652 or Paraburkholderia_fungorum_MAG_07__testmultiplegenomes.RAST.CDS.7306 or Paraburkholderia_fungorum_MAG_07__testmultiplegenomes.RAST.CDS.1175 or Paraburkholderia_fungorum_MAG_07__testmultiplegenomes.RAST.CDS.2424 or Paraburkholderia_fungorum_MAG_07__testmultiplegenomes.RAST.CDS.4328 or Paraburkholderia_fungorum_MAG_07__testmultiplegenomes.RAST.CDS.4676 or Paraburkholderia_fungorum_MAG_07__testmultiplegenomes.RAST.CDS.2009

126. thymine transport in via proton symport
   H+ [extracellular space] + Thymine [extracellular space] → H+ [cytosol] + Thymine [cytosol]
   Genes: Paraburkholderia_fungorum_MAG_07__testmultiplegenomes.RAST.CDS.3128

127. trehalose transport via PEP:Pyr PTS, EC 2.7.1.69
   Phosphoenolpyruvate [cytosol] + Trehalose [extracellular space] → Pyruvate [cytosol] + alpha,alpha-Trehalose 6-phosphate [cytosol]
   Genes: Paraburkholderia_fungorum_MAG_07__testmultiplegenomes.RAST.CDS.5780 or Paraburkholderia_fungorum_MAG_07__testmultiplegenomes.RAST.CDS.5812

128. L-tryptophan reversible transport via proton symport
   H+ [extracellular space] + L-tryptophan [extracellular space] ⇌ H+ [cytosol] + L-tryptophan [cytosol]
   Genes: Paraburkholderia_fungorum_MAG_07__testmultiplegenomes.RAST.CDS.7079

129. thiosulfate transport via ABC system, EC 3.6.3.25
   ATP [cytosol] + H2O [cytosol] + thiosulfate(2-) [extracellular space] → ADP [cytosol] + H+ [cytosol] + phosphate [cytosol] + thiosulfate(2-) [cytosol]
   Genes: (Paraburkholderia_fungorum_MAG_07__testmultiplegenomes.RAST.CDS.5828 or Paraburkholderia_fungorum_MAG_07__testmultiplegenomes.RAST.CDS.8092) or (Paraburkholderia_fungorum_MAG_07__testmultiplegenomes.RAST.CDS.8095 or Paraburkholderia_fungorum_MAG_07__testmultiplegenomes.RAST.CDS.3092)

130. L-tyrosine reversible transport via proton symport
   H+ [extracellular space] + L-tyrosine [extracellular space] ⇌ H+ [cytosol] + L-tyrosine [cytosol]
   Genes: Paraburkholderia_fungorum_MAG_07__testmultiplegenomes.RAST.CDS.7079

131. uracil transport in via proton symport
   H+ [extracellular space] + uracil [extracellular space] → H+ [cytosol] + uracil [cytosol]
   Genes: (Paraburkholderia_fungorum_MAG_07__testmultiplegenomes.RAST.CDS.2009 or Paraburkholderia_fungorum_MAG_07__testmultiplegenomes.RAST.CDS.4676 or Paraburkholderia_fungorum_MAG_07__testmultiplegenomes.RAST.CDS.4328 or Paraburkholderia_fungorum_MAG_07__testmultiplegenomes.RAST.CDS.2424 or Paraburkholderia_fungorum_MAG_07__testmultiplegenomes.RAST.CDS.1175 or Paraburkholderia_fungorum_MAG_07__testmultiplegenomes.RAST.CDS.7306 or Paraburkholderia_fungorum_MAG_07__testmultiplegenomes.RAST.CDS.4652) or Paraburkholderia_fungorum_MAG_07__testmultiplegenomes.RAST.CDS.3128

132. Urea Transport via Facilitate Diffusion
   Urea [extracellular space] ⇌ Urea [cytosol]
   Genes: Paraburkholderia_fungorum_MAG_07__testmultiplegenomes.RAST.CDS.8671

133. L-valine transport via ABC system
   ATP [cytosol] + H2O [cytosol] + L-valine [extracellular space] → ADP [cytosol] + H+ [cytosol] + phosphate [cytosol] + L-valine [cytosol]
   Genes: (Paraburkholderia_fungorum_MAG_07__testmultiplegenomes.RAST.CDS.3745 or Paraburkholderia_fungorum_MAG_07__testmultiplegenomes.RAST.CDS.7057) or (Paraburkholderia_fungorum_MAG_07__testmultiplegenomes.RAST.CDS.7058 or Paraburkholderia_fungorum_MAG_07__testmultiplegenomes.RAST.CDS.8689) or (Paraburkholderia_fungorum_MAG_07__testmultiplegenomes.RAST.CDS.2458 or Paraburkholderia_fungorum_MAG_07__testmultiplegenomes.RAST.CDS.8687) or (Paraburkholderia_fungorum_MAG_07__testmultiplegenomes.RAST.CDS.7056 or Paraburkholderia_fungorum_MAG_07__testmultiplegenomes.RAST.CDS.3746) or (Paraburkholderia_fungorum_MAG_07__testmultiplegenomes.RAST.CDS.8690 or Paraburkholderia_fungorum_MAG_07__testmultiplegenomes.RAST.CDS.7059 or Paraburkholderia_fungorum_MAG_07__testmultiplegenomes.RAST.CDS.4121 or Paraburkholderia_fungorum_MAG_07__testmultiplegenomes.RAST.CDS.4724 or Paraburkholderia_fungorum_MAG_07__testmultiplegenomes.RAST.CDS.3744)

134. xanthine transport in via proton symport
   H+ [extracellular space] + Xanthine [extracellular space] → H+ [cytosol] + Xanthine [cytosol]
   Genes: Paraburkholderia_fungorum_MAG_07__testmultiplegenomes.RAST.CDS.5161

135. D-xylose transport via ABC system
   ATP [cytosol] + H2O [cytosol] + aldehydo-D-xylose [extracellular space] → ADP [cytosol] + H+ [cytosol] + phosphate [cytosol] + aldehydo-D-xylose [cytosol]
   Genes: (Paraburkholderia_fungorum_MAG_07__testmultiplegenomes.RAST.CDS.3332 or Paraburkholderia_fungorum_MAG_07__testmultiplegenomes.RAST.CDS.2436) or (Paraburkholderia_fungorum_MAG_07__testmultiplegenomes.RAST.CDS.3333 or Paraburkholderia_fungorum_MAG_07__testmultiplegenomes.RAST.CDS.2437) or (Paraburkholderia_fungorum_MAG_07__testmultiplegenomes.RAST.CDS.3334 or Paraburkholderia_fungorum_MAG_07__testmultiplegenomes.RAST.CDS.2438)

136. Major Facilitator (Mfs) Tcdb:2.A.18.6.3
   L-glutamate [extracellular space] + Sodium [extracellular space] → L-glutamate [cytosol] + Sodium [cytosol]
   Genes: Paraburkholderia_fungorum_MAG_07__testmultiplegenomes.RAST.CDS.989

137. Major Facilitator(MFS) TCDB:2.A.1.14.6
   Chloride [extracellular space] ⇌ Chloride [cytosol]
   Genes: (Paraburkholderia_fungorum_MAG_07__testmultiplegenomes.RAST.CDS.1868 or Paraburkholderia_fungorum_MAG_07__testmultiplegenomes.RAST.CDS.1612 or Paraburkholderia_fungorum_MAG_07__testmultiplegenomes.RAST.CDS.586) or (Paraburkholderia_fungorum_MAG_07__testmultiplegenomes.RAST.CDS.1868 or Paraburkholderia_fungorum_MAG_07__testmultiplegenomes.RAST.CDS.1612 or Paraburkholderia_fungorum_MAG_07__testmultiplegenomes.RAST.CDS.586)

138. Copper transport via ABC system, EC 3.6.3.4
   ATP [cytosol] + Cu2+ [extracellular space] + H2O [cytosol] → ADP [cytosol] + Cu2+ [cytosol] + H+ [cytosol] + phosphate [cytosol]
   Genes: Paraburkholderia_fungorum_MAG_07__testmultiplegenomes.RAST.CDS.9419 or Paraburkholderia_fungorum_MAG_07__testmultiplegenomes.RAST.CDS.4782 or Paraburkholderia_fungorum_MAG_07__testmultiplegenomes.RAST.CDS.5295 or Paraburkholderia_fungorum_MAG_07__testmultiplegenomes.RAST.CDS.3999 or Paraburkholderia_fungorum_MAG_07__testmultiplegenomes.RAST.CDS.7652 or Paraburkholderia_fungorum_MAG_07__testmultiplegenomes.RAST.CDS.7817 or Paraburkholderia_fungorum_MAG_07__testmultiplegenomes.RAST.CDS.4781 or Paraburkholderia_fungorum_MAG_07__testmultiplegenomes.RAST.CDS.453 or Paraburkholderia_fungorum_MAG_07__testmultiplegenomes.RAST.CDS.7647

139. Copper export via ATPase, EC 3.6.3, 3.6.3.4
   ATP [cytosol] + Cu2+ [cytosol] + H2O [cytosol] → ADP [cytosol] + Cu2+ [extracellular space] + H+ [cytosol] + phosphate [cytosol]
   Genes: Paraburkholderia_fungorum_MAG_07__testmultiplegenomes.RAST.CDS.7647 or Paraburkholderia_fungorum_MAG_07__testmultiplegenomes.RAST.CDS.453 or Paraburkholderia_fungorum_MAG_07__testmultiplegenomes.RAST.CDS.4781 or Paraburkholderia_fungorum_MAG_07__testmultiplegenomes.RAST.CDS.7817 or Paraburkholderia_fungorum_MAG_07__testmultiplegenomes.RAST.CDS.4782 or Paraburkholderia_fungorum_MAG_07__testmultiplegenomes.RAST.CDS.5295 or Paraburkholderia_fungorum_MAG_07__testmultiplegenomes.RAST.CDS.7652 or Paraburkholderia_fungorum_MAG_07__testmultiplegenomes.RAST.CDS.3999 or Paraburkholderia_fungorum_MAG_07__testmultiplegenomes.RAST.CDS.9419

140. Transport of Ferrous Iron into Blood
   Fe3+ [cytosol] → Fe3+ [extracellular space]

141. iron (III) transport via ABC system, EC 3.6.3.30
   ATP [cytosol] + Fe3+ [extracellular space] + H2O [cytosol] → ADP [cytosol] + Fe3+ [cytosol] + H+ [cytosol] + phosphate [cytosol]

142. iron III transport
   Fe3+ [extracellular space] → Fe3+ [cytosol]
   Genes: Paraburkholderia_fungorum_MAG_07__testmultiplegenomes.RAST.CDS.8616

143. L-lysine transport via ABC system, EC 3.6.3.21
   ATP [cytosol] + H2O [cytosol] + L-lysine [extracellular space] → ADP [cytosol] + H+ [cytosol] + L-lysine [cytosol] + phosphate [cytosol]
   Genes: (Paraburkholderia_fungorum_MAG_07__testmultiplegenomes.RAST.CDS.616 or Paraburkholderia_fungorum_MAG_07__testmultiplegenomes.RAST.CDS.1289 or Paraburkholderia_fungorum_MAG_07__testmultiplegenomes.RAST.CDS.8624) or Paraburkholderia_fungorum_MAG_07__testmultiplegenomes.RAST.CDS.8623 or (Paraburkholderia_fungorum_MAG_07__testmultiplegenomes.RAST.CDS.614 or Paraburkholderia_fungorum_MAG_07__testmultiplegenomes.RAST.CDS.1291 or Paraburkholderia_fungorum_MAG_07__testmultiplegenomes.RAST.CDS.8626) or (Paraburkholderia_fungorum_MAG_07__testmultiplegenomes.RAST.CDS.8625 or Paraburkholderia_fungorum_MAG_07__testmultiplegenomes.RAST.CDS.615 or Paraburkholderia_fungorum_MAG_07__testmultiplegenomes.RAST.CDS.1290)

144. L-lysine transport out via proton antiport reversible
   H+ [extracellular space] + L-lysine [cytosol] ⇌ H+ [cytosol] + L-lysine [extracellular space]
   Genes: Paraburkholderia_fungorum_MAG_07__testmultiplegenomes.RAST.CDS.646 or Paraburkholderia_fungorum_MAG_07__testmultiplegenomes.RAST.CDS.4008 or Paraburkholderia_fungorum_MAG_07__testmultiplegenomes.RAST.CDS.6358 or Paraburkholderia_fungorum_MAG_07__testmultiplegenomes.RAST.CDS.7596 or Paraburkholderia_fungorum_MAG_07__testmultiplegenomes.RAST.CDS.3557 or Paraburkholderia_fungorum_MAG_07__testmultiplegenomes.RAST.CDS.2735 or Paraburkholderia_fungorum_MAG_07__testmultiplegenomes.RAST.CDS.9345 or Paraburkholderia_fungorum_MAG_07__testmultiplegenomes.RAST.CDS.5394 or Paraburkholderia_fungorum_MAG_07__testmultiplegenomes.RAST.CDS.3699 or Paraburkholderia_fungorum_MAG_07__testmultiplegenomes.RAST.CDS.8498 or Paraburkholderia_fungorum_MAG_07__testmultiplegenomes.RAST.CDS.8504 or Paraburkholderia_fungorum_MAG_07__testmultiplegenomes.RAST.CDS.7119 or Paraburkholderia_fungorum_MAG_07__testmultiplegenomes.RAST.CDS.3676

145. magnesium transport via ABC system, EC 3.6.3.2
   ATP [cytosol] + H2O [cytosol] + magnesium [extracellular space] → ADP [cytosol] + H+ [cytosol] + magnesium [cytosol] + phosphate [cytosol]

146. magnesium transport in/out via permease (no H+)
   magnesium [cytosol] ⇌ magnesium [extracellular space]
   Genes: Paraburkholderia_fungorum_MAG_07__testmultiplegenomes.RAST.CDS.1846